Propanoate degradation in Rhodoferax aquaticus

Class: Organic acid metabolism. Proteins placed by automatic annotation (unreviewed entries).

Member: aconitate hydratase (EC 4.2.1.3); 2-methylisocitrate dehydratase (EC 4.2.1.99). Genes: acnB (EXZ61_15065, A0A515ERU8)
  citrate = D-threo-isocitrate [RHEA:10336]
  (2S,3R)-3-hydroxybutane-1,2,3-tricarboxylate = 2-methyl-cis-aconitate + H2O [RHEA:17941]
